Organism: Coffea canephora
Source: MapMan bin assignment (PLAZA 5.0)

Genes assigned to this bin (1):
- Cc10_g02010

MapMan bin: Cell cycle organisation > mitosis and meiosis > sister chromatid separation > spindle assembly checkpoint machinery > checkpoint protein (TANMEI)
Identifier: 13.3.4.5.7
Parent bin: Cell cycle organisation > mitosis and meiosis > sister chromatid separation > spindle assembly checkpoint machinery
